Organism: Actinosynnema mirum DSM 43827, genome GCF_000023245.1 (Actinomycetota); 26 of 67 orthologous groups of one pathway present.

- DusA, tRNA-dihydrouridine synthase (COG0042; EC 1.3.1.91): AMIR_RS33755 (WP_041838622.1, 381 aa)
- MiaA, tRNA A37 N6-isopentenylltransferase MiaA (COG0324; EC 2.5.1.75): AMIR_RS07215 (WP_015800281.1, 300 aa)
- MiaB, tRNA A37 methylthiotransferase MiaB (COG0621; EC 2.8.4.3): AMIR_RS07235 (WP_015800285.1, 491 aa), AMIR_RS28740 (WP_041838456.1, 472 aa)
- TsaB, tRNA A37 threonylcarbamoyladenosine modification protein TsaB (COG1214): AMIR_RS32445 (WP_015805231.1, 232 aa)
- TsaC, tRNA A37 threonylcarbamoyladenosine synthetase subunit TsaC/SUA5/YrdC (COG0009; EC 2.7.7.87): AMIR_RS24770 (WP_015803701.1, 206 aa), AMIR_RS30465 (WP_015804837.1, 216 aa)
- TsaD, tRNA A37 threonylcarbamoyltransferase TsaD (COG0533; EC 2.3.1.234): AMIR_RS32435 (WP_015805229.1, 350 aa)
- TsaE, tRNA A37 threonylcarbamoyladenosine biosynthesis protein TsaE (COG0802): AMIR_RS32470 (WP_015805236.1, 159 aa)
- Bud32, tRNA A37 threonylcarbamoyltransferase component Bud32 (COG3642): AMIR_RS18615 (WP_015802504.1, 213 aa), AMIR_RS36415 (WP_015804988.1, 223 aa)
- TrmB, tRNA G46 N7-methylase TrmB (COG0220; EC 2.1.1.33): AMIR_RS34765 (WP_222840835.1, 215 aa)
- TrmD, tRNA G37 N-methylase TrmD (COG0336; EC 2.1.1.228): AMIR_RS29350 (WP_015804616.1, 246 aa)
- MnmA, tRNA U34 2-thiouridine synthase MnmA/TrmU, contains the PP-loop ATPase domain (COG0482; EC 2.8.1.13): AMIR_RS29965 (WP_015804737.1, 362 aa)
- PcnB, tRNA nucleotidyltransferase/poly(A) polymerase (COG0617; EC 2.7.7.72): AMIR_RS35075 (WP_245554704.1, 521 aa)
- Gcd14, tRNA A58 N-methylase Trm61 (COG2519; EC 2.1.1.220): AMIR_RS11170 (WP_015801057.1, 275 aa)
- SpoU, tRNA G18 (ribose-2'-O)-methylase SpoU (COG0566; EC 2.1.1.34): AMIR_RS01825 (WP_012782991.1, 321 aa), AMIR_RS02500 (WP_041836532.1, 260 aa), AMIR_RS27115 (WP_015804173.1, 282 aa), AMIR_RS31245 (WP_015804989.1, 248 aa), AMIR_RS34350 (WP_015805605.1, 235 aa)
- TadA, tRNA(Arg) A34 adenosine deaminase TadA (COG0590; EC 3.5.4.33): AMIR_RS00875 (WP_041837248.1, 152 aa), AMIR_RS10345 (WP_015800896.1, 158 aa), AMIR_RS26805 (WP_015804113.1, 158 aa)
- RluF, tRNA(Tyr)-35 pseudouridylate synthase RluF (COG1187): AMIR_RS26885 (WP_015804129.1, 246 aa)
- TilS, tRNA(Ile)-lysidine synthase TilS/MesJ or tRNA-C32 2-thiocytidine synthase TtcA (COG0037; EC 6.3.4.19;EC 2.8.1.-): AMIR_RS01580 (WP_012782942.1, 308 aa)
- Trm4, tRNA-C34 or C48 C5-methylase Trm4/Trm9 (COG0144; EC:2.1.1.229;EC 2.1.1.-): AMIR_RS25900 (WP_015803930.1, 478 aa)
- TrmA, tRNA/tmRNA/rRNA uracil-C5-methylase, TrmA/RlmC/RlmD family (COG2265; EC 2.1.1.35;EC 2.1.1.189;EC 2.1.1.190): AMIR_RS07640 (WP_015800364.1, 411 aa)
- Dcm, tRNA-C38 C5-methylase DNMT2/TRDMT1 (COG0270; EC 2.1.1.204): AMIR_RS00830 (WP_012782794.1, 404 aa), AMIR_RS05270 (WP_012783668.1, 361 aa), AMIR_RS27625 (WP_015804277.1, 496 aa)
- CmoB, tRNA-U34 carboxymethyltransferase CmoB (COG0500; EC 2.5.1.-): AMIR_RS10755 (WP_015800978.1, 214 aa)
- CmoM, tRNA-U34 5-carboxymethoxyuridine methylase CmoM (COG2227; EC:2.1.1.-): AMIR_RS00275 (WP_012782692.1, 1171 aa), AMIR_RS14995 (WP_015801807.1, 203 aa), AMIR_RS17460 (WP_015802283.1, 455 aa), AMIR_RS19110 (WP_015802599.1, 213 aa), AMIR_RS19595 (WP_015802690.1, 259 aa), AMIR_RS24685 (WP_015803683.1, 196 aa), AMIR_RS28680 (WP_015804486.1, 243 aa), AMIR_RS30015 (WP_015804748.1, 248 aa), AMIR_RS36080 (WP_015803348.1, 241 aa)
- TapT, tRNA-U47 aminocarboxypropyltransferase TapT (COG1187; EC:2.5.1.25): AMIR_RS26885 (WP_015804129.1, 246 aa)
- TrmR, tRNA 5-hydroxyU34 O-methylase TrmR/YrrM (COG4122; EC 2.1.1.-): AMIR_RS13525 (WP_015801528.1, 163 aa), AMIR_RS15935 (WP_015801989.1, 220 aa), AMIR_RS16375 (WP_015802072.1, 218 aa), AMIR_RS21225 (WP_015803000.1, 284 aa)
- TruA, tRNA-U38,U39,U40 pseudouridine synthase TruA (COG0101; EC 5.4.99.12): AMIR_RS32600 (WP_240439099.1, 274 aa)
- TruB, tRNA-U55 pseudouridine synthase TruB (COG0130; EC 5.4.99.25): AMIR_RS28880 (WP_015804524.1, 299 aa)
Not found in this genome: MiaE (COG4445), TcdA (COG1179), Pcc1 (COG2892), Trm11 (COG1041), MnmC (COG4121), MnmE (COG0486), MnmG (COG0445), QueA (COG0809), QueC (COG0603), QueD (COG0720), QueE (COG0602), QueFC (COG0780), QueG (COG1600), CCA1 (COG1746), Cgi121 (COG1617), Pus10 (COG1258), SEN2 (COG1676), SelU (COG2603), Tan1 (COG1818), Tgt (COG0343), Thg1 (COG4021), TiaS (COG1571), TmcA (COG1444), TmcAL (COG1323), Trl1 (COG5324), Trm5 (COG2520), Trm7 (COG0293), TrmFO (COG1206), TrmJ (COG0565), TrmK (COG2384), TrmL (COG0219), TrmN6 (COG4123), TrmO (COG1720), TrmY (COG1901), Trm1 (COG1867), Trm10 (COG2419), Trm14 (COG0116), TruD (COG0585), Tyw1 (COG0731), Tyw3 (COG1590),  (COG2117)

Pathway or system: tRNA modification.
